L-tryptophan biosynthesis in Odoribacter splanchnicus DSM 20712

Class: Amino-acid biosynthesis. Proteins placed by automatic annotation (unreviewed entries).

Sub-pathway: L-tryptophan from chorismate
Step 2 of 5: anthranilate phosphoribosyltransferase (EC 2.4.2.18). Genes: trpD (Odosp_0830, F9Z8J1)
  N-(5-phospho-beta-D-ribosyl)anthranilate + diphosphate = 5-phospho-alpha-D-ribose 1-diphosphate + anthranilate [RHEA:11768]
Step 3 of 5: phosphoribosylanthranilate isomerase (EC 5.3.1.24). Genes: trpF (Odosp_0789, F9Z8F0)
  N-(5-phospho-beta-D-ribosyl)anthranilate = 1-(2-carboxyphenylamino)-1-deoxy-D-ribulose 5-phosphate [RHEA:21540]
Step 4 of 5: indole-3-glycerol-phosphate synthase (EC 4.1.1.48). Genes: Odosp_0829 (F9Z8J0)
  1-(2-carboxyphenylamino)-1-deoxy-D-ribulose 5-phosphate + H(+) = (1S,2R)-1-C-(indol-3-yl)glycerol 3-phosphate + CO2 + H2O [RHEA:23476]
Step 5 of 5: tryptophan synthase (EC 4.2.1.20). Genes: trpA (Odosp_0788, F9Z811), trpB (Odosp_0833, F9Z8J4), trpB (Odosp_3244, F9Z8Z0)
  (1S,2R)-1-C-(indol-3-yl)glycerol 3-phosphate + L-serine = D-glyceraldehyde 3-phosphate + L-tryptophan + H2O [RHEA:10532]
